Vesicle trafficking > post-Golgi trafficking > clathrin coated vesicle (CCV) machinery > TPLATE cargo co-adaptor complex > component EH
Allium sativum, MapMan bin assignment (PLAZA 5.0)

Identifier: 22.3.1.7.7
Parent bin: Vesicle trafficking > post-Golgi trafficking > clathrin coated vesicle (CCV) machinery > TPLATE cargo co-adaptor complex

Genes assigned to this bin (3):
- Asa7G02423
- Asa4G01573
- Asa7G02424
